Exchange/demand reactions in Haemonchus contortus (part 2 of 2)
Subsystem of Haecon_GEMv03_fromWorm (haecon-GEM), a genome-scale metabolic model of Haemonchus contortus. It holds 1656 reactions.

Boundary reactions, extracellular, both ways: Isolecyl-Glutaminyl-Glutamate; Isolecyl-Glycyl-Arginine; Isolecyl-Prolyl-Lysine; Isolecyl-Seryl-Arginine; Isolecyl-Tryptophanyl-Tyrosine; Leucyl-Alanyl-Arginine; Leucyl-Asparaginyl-Aspartate; Leucyl-Aspartyl-Lysine; Leucyl-Leucyl-Tryptophan; Leucyl-Proline; Leucyl-Prolyl-Arginine; Leucyl-Seryl-Tryptophan; Leucyl-Tryptophan; Leucyl-Tryptophanyl-Arginine; Leucyl-Tyrosyl-Tyrosine; Leucyl-Valine; Lysyl-Arginyl-Leucine; Lysyl-Cysteinyl-Histidine; Lysyl-Glutaminyl-Phenylalanine; Lysyl-Glutamyl-Glutamate; Lysyl-Lysyl-Lysine; Lysyl-Phenylalanyl-Isoleucine; Lysyl-Tryptophanyl-Arginine; Lysyl-Tyrosyl-Isoleucine; Lysyl-Valyl-Phenylalanine; Lysyl-Valyl-Tryptophan; Methionyl-Arginyl-Leucine; Methionyl-Asparaginyl-Tyrosine; Methionyl-Glutaminyl-Tyrosine; Methionyl-Glycyl-Arginine; Methionyl-Histidyl-Lysine; Methionyl-Methionyl-Isoleucine; Methionyl-Phenylalanyl-Arginine; Methionyl-Tryptophanyl-Phenylalanine; Phenylalanyl-Asparaginyl-Methionine; Phenylalanyl-Aspartate; Phenylalanyl-Glutaminyl-Phenylalanine; Phenylalanyl-Leucine; Phenylalanyl-Leucyl-Aspartate; Phenylalanyl-Leucyl-Histidine; Phenylalanyl-Lysyl-Alanine; Phenylalanyl-Lysyl-Proline; Phenylalanyl-Phenylalanine; Phenylalanyl-Phenylalaninyl-Asparagine; Phenylalanyl-Phenylalaninyl-Threonine; Phenylalanyl-Prolyl-Arginine; Phenylalanyl-Seryl-Tryptophan; Phenylalanyl-Threonyl-Lysine; Phenylalanyl-Tryptophanyl-Leucine; Phenylalanyl-Tyrosine; Phenylalanyl-Tyrosinyl-Glutamine; Phenylalanyl-Tyrosinyl-Lysine; Prolyl-Arginyl-Aspartate; Prolyl-Arginyl-Cysteine; Prolyl-Asparaginyl-Cysteine; Prolyl-Cysteine; Prolyl-Glutaminyl-Proline; Prolyl-Glutamatsyl-Lysine; Prolyl-Histidine; Prolyl-Histidyl-Tyrosine; Prolyl-Leucyl-Arginine; Prolyl-Lysyl-Proline; Prolyl-Phenylalanine; Prolyl-Prolyl-Arginine; Prolyl-Prolyl-Proline; Prolyl-Tryptophanyl-Lysine; Prolyl-Tryptophanyl-Threonine; Prolyl-Valyl-Glutamine; Seryl-Arginyl-Alanine; Seryl-Arginyl-Tryptophan; Seryl-Cysteinyl-Arginine; Seryl-Glycyl-Glutamate; Seryl-Lysyl-Histidine; Seryl-Phenylalanyl-Lysine; Seryl-Tryptophanyl-Histidine; Threonyl-Arginyl-Tyrosine; Threonyl-Asparaginyl-Tyrosine; Threonyl-Glutaminyl-Glutamate; Threonyl-Glutaminyl-Tyrosine; Threonyl-Histidinyl-Histidine; Threonyl-Isoleucyl-Arginine; Threonyl-Methionyl-Arginine; Threonyl-Phenylalanyl-Arginine; Threonyl-Seryl-Arginine; Threonyl-Threonyl-Arginine; Threonyl-Tyrosyl-Methionine; Tryptophanyl-Alanyl-Proline; Tryptophanyl-Arginyl-Alanine; Tryptophanyl-Aspartyl-Aspartate; Tryptophanyl-Glutaminyl-Glutamine; Tryptophanyl-Glutamyl-Glycine; Tryptophanyl-Glutamyl-Leucine; Tryptophanyl-Glutamyl-Proline; Tryptophanyl-Glutamyl-Tyrosine; Tryptophanyl-Glycyl-Leucine; Tryptophanyl-Glycyl-Phenylalanine; Tryptophanyl-Glycyl-Valine; Tryptophanyl-Histidyl-Methionine; Tryptophanyl-Isoleucyl-Lysine; Tryptophanyl-Isoleucyl-Tryptophan; Tryptophanyl-Leucyl-Valine; Tryptophanyl-Lysine; Tryptophanyl-Methionyl-Arginine; Tryptophanyl-Methionyl-Valine; Tryptophanyl-Phenylalanine; Tryptophanyl-Prolyl-Glycine; Tryptophanyl-Prolyl-Leucine; Tryptophanyl-Prolyl-Valine; Tryptophanyl-Seryl-Tyrosine; Tryptophanyl-Threonyl-Glutamate; Tryptophanyl-Threonyl-Isoleucine; Tryptophanyl-Threonyl-Tyrosine; Tryptophanyl-Tyrosyl-Glutamine; Tryptophanyl-Tyrosyl-Tyrosine; Tryptophanyl-Valyl-Aspartate; Tyrosyl-Alanine; Tyrosyl-Alaninyl-Phenylalanine; Tyrosyl-Arginyl-Glutamate; Tyrosyl-Arginyl-Serine; Tyrosyl-Aspartyl-Arginine; Tyrosyl-Cysteinyl-Glycine; Tyrosyl-Cysteinyl-Threonine; Tyrosyl-Glutamate; Tyrosyl-Leucyl-Arginine; Tyrosyl-Phenylalanyl-Tyrosine; Tyrosyl-Threonine; Tyrosyl-Tryptophanyl-Phenylalanine; Tyrosyl-Tyrosine; Tyrosyl-Valyl-Methionine; Valyl-Arginyl-Glycine; Valyl-Histidyl-Asparagine; Valyl-Leucyl-Phenylalanine; Valyl-Lysyl-Tyrosine; Valyl-Phenylalanyl-Arginine; Valyl-Prolyl-Tryptophan; Valyl-Seryl-Arginine; Valyl-Tryptophanyl-Phenylalanine; Valyl-Tryptophanyl-Valine; Valyl-Valine; Tryptophanyl-Glycyl-Aspartate; SM pool; L-Homocystine; core 4; F1alpha; D-Galactosamine; glcnac-alpha-1,4-core 1; Menaquinone-10; Menaquinone-11; Menaquinone-7; Menaquinone-9.

Boundary reactions, extracellular, both ways: de-Fuc form of PA6 (wo peptide linkage); lipoamide; N-acetylgalactosamine; N-acetylneuraminate; creatine-phosphate; cis-aconitate; azelaic acid; phosphatidate-LD-TAG pool; O-methylhippurate; glycogenin G4G4; 3alpha,7alpha-dihydroxy-5beta-cholestanate; 3alpha,7alpha,12alpha-trihydroxy-5beta-cholestanate; 5beta-cholestane-3alpha,7alpha,26-triol; 7alpha-hydroxycholest-4-en-3-one; 7alpha,12alpha-dihydroxycholest-4-en-3-one; 7-Ketolithocholate; 2-oxobutyrate; Glutarate; D-gluconic acid; fumarate; Glycylleucine; Glycyl-Phenylalanine; Glycylproline; malate; PPi; indoleacetate; NH4+; galactitol; D-glucarate; glucuronate; maltohexaose; putrescine; spermidine; xanthine; 4-hydroxybenzoate; 3,4-dihydroxyphenylacetate; Menaquinone-8; Indole; Methanethiol; phenylpyruvate; tyramine; 2-hydroxyphenylacetate; lanosterol; vanillylmandelate; glyoxalate; 2-methylbutyrylglycine; 3-methylcrotonoylglycine; isovalerylglycine; N-Acetyl-Tyrosine; Succinylacetone; Vanil-Lactate; N-Acetylvanilalanine; 2-Hydroxy-3-Methyl-Valerate; 2-Hydroxy-Isovalerate; 2-Methyl-3-Hydroxy-Butyrate; 2-Methyl-3-Hydroxy-Valerate; 3-Hydroxy-3-Methyl-Glutarate; 3-Methyl-Glutaconate; 3-Methyl-Glutarate; Propionyl-Glycine; Mevalonate-Lactone; Tiglyl Glycine; 3-Hydroxy-Glutarate; Glutaconate; 3-Hydroxyisovaleric Acid; 3-Hydroxy-Adipate; 3-Hydroxy-Sebacic Acid; 3-Hydoxy-Suberic Acid; 5-Hydroxyhexanoic Acid; 7-Hydroxy-Octanoate; Ethylmalonic Acid; Hexanoyl-Glycine; Methyl-Succinate; Suberyl-Glycine; 4-Hydroxy-Butyrate; 2-Hydroxy-Isocaproate; 2-Hydroxy-Glutarate; 7Z,10Z-Hexadecadienoic Acid; (Z,Z,Z)-7,10,13-Hexadecatrienoic Acid; Trans-Delta-2-Heptadecanoic Acid; Trans,Cis,Cis-2,11,14-Eicosatrienoic Acid; 5,8,11,14,17-Eicosapentenoic Acid; isobutyrylglycine; N-acetyl-L-cysteine; 4-coumarate; succinate semialdehyde; 15(R)-HEPE; ecgonine-methyl ester; 12-hydroxy-arachidonate; 18-hydroxy-arachidonate; squalene; 5-guanidino-2-oxopentanoate; 4-androstene-3,17-dione; dehydroepiandrosterone; 16alpha-hydroxydehydroepiandrosterone; 5alpha-androstane-3,17-dione; 5alpha-androstane-3alpha,17beta-diol; estrone; 2-hydroxyestrone; 2-hydroxyestradiol-17beta; 2-methoxyestrone; 2-methoxyestradiol-17beta; 21-hydroxyallopregnanolone; 11-deoxycortisol; 11-deoxycorticosterone; pregnenolone; allopregnanolone; 17alpha-hydroxyprogesterone; 17alpha-hydroxypregnenolone; 5alpha-pregnane-3,20-dione; cholesterol-ester-palm; pregnenolone sulfate; 17alpha-hydroxypregnenolone sulfate; 24-hydroxycholesterol; 26-hydroxycholesterol; 25-hydroxycholesterol; desmosterol; cholesterol-sulfate; 3-iodo-L-tyrosine; 3,5-diiodo-L-tyrosine; 13-cis-retinoate; 9-cis-retinoate; 2,5-dihydroxybenzoate; 3,4-dihydroxymandelate; formyl-N-acetyl-5-methoxykynurenamine; peroxynitrite; (18R)-HEPE; 5(S)-HEPE; 5,15-DiHETE; 15-deoxy-prostaglandin J2; 11-dehydro-thromboxane B2; 4-hydroxy-2-nonenal; homocysteine-thiolactone; gamma-glutamyl-cysteine; N8-acetylspermidine; 5-methoxytryptophol; melatonin; 6-hydroxymelatonin; tryptamine; picolinic acid; N-methylsalsolinol; salsolinol; uroporphyrin I; N-methylhistamine; porphobilinogen; 1,3-diaminopropane; methylamine; propane-1,2-diol; S-adenosylmethioninamine; L-xylulose.

Boundary reactions, extracellular, both ways: D-xylulose; malonic-dialdehyde; sphingosine; hexadecenoylcarnitine(9); imidazole-4-acetate; 5-hydroxytryptophol; 5,10-methylene-THF; protoporphyrin; aminoacetone; quinonoid dihydrobiopterin; sphinganine; selenomethionine; N1-acetylspermidine; calcitriol; pristanic acid; 12,13-hydroxyoctadec-9(z)-enoate; 9,10-hydroxyoctadec-12(Z)-enoate; fructose-1,6-bisphosphate; cocaine; 5-amino-2-oxopentanoic acid; Very Low Density Lipoprotein; Intermediate Density Lipoprotein; Low Density Lipoprotein; High Density Lipoprotein; apoB100; apoC1; apoC2; apoC3; apoE; Dopamine 4-O-Sulphate; Dopamine-4-O-Glucuronide; Dopamine-3-O-Glucuronide; 4-S-Glutathionyl-5,6-Dihydroxyindoline; 5-S-Cysteinyldopamine; 5-S-glutathionyl-dopamine; 6,7-dihydroxy-1,2,3,4-tetrahydroisoquinoline; 1,2-dehydrosalsolinol; GD3; glucosylceramide pool; GM3; CMP-N-acetylneuraminate; GD2; GD1a; 3,4-Dihydroxyphenylethanol; PI pool; 12(S)-HHT; 5-S-glutathionyl-L-dopa; 5-S-Cysteinylglycine Dopa; 5-S-cysteinyldopa; Galactosyl Glucosyl Ceramide; GA1; GM1alpha; GM2alpha; Ganglioside Gm1; GM1b; GD1b; GT1b; NADH; 12-Dehydrocholic acid; 12-Oxodeoxycholic acid; 12oxo-3alpha,7alpha-Dihydroxy-5beta-cholan-24-oic acid; 3-Dehydrochenodeoxychollyc acid; 7oxo-3alpha-hydroxy-5beta-cholan-24-oic acid; 3-Dehydrocholic acid; 3oxo-7alpha,12alpha-Dihydroxy-5beta-cholan-24-oic acid; 3-dehydro-Deoxycholate; 3-dehydro-Lithocholate; 7-Dehydrochenodeoxycholic acid; 7oxo-3alpha-hydroxy-5beta-cholan-24-oic acid; 7-Dehydrocholic acid; 7-Oxodeoxycholic acid; 7oxo-3alpha,12alpha-Dihydroxy-5beta-cholan-24-oic acid; Cholic acid-24glucuronide, CA-24G; Cholic acid 3-sulfate; Chenodeoxycholic acid-24glucuronide, CDCA-24G; Chenodeoxycholic acid-3glucuronide, CDCA-3G; Coprostanol; Deoxycholic acid-24glucuronide, CDA-24G; Deoxycholic acid-3glucuronide, CDA-3G; Deoxycholic acid 3-sulfate; Glycocholic acid 3-sulfate; Glycochenodeoxycholic acid 3-sulfate; Glycodeoxycholic acid 3-sulfate; Glycoursodeoxycholic acid 3-sulfate; Hyocholic acid-24glucuronide, HCA-24G; Hyocholic acid-6glucuronide, HCA-6G; Hyodeoxycholic acid-24glucuronide, HDCA-24G; Hyodeoxycholic acid-6glucuronide, HDCA-6G; Hyocholic acid; gamma-Muricholate; Isochenodeoxycholic acid; 3beta,7alpha-Dihydroxy-5beta-cholanic acid; Isochenodeoxycholic acid; 3beta,7alpha,12alpha-Trihydroxy-5beta-cholanic acid; Lithocholic acid-24glucuronide, CDCA-24G; Lithocholic acid-3glucuronide, CDCA-3G; Lithocholic acid 3-sulfate; Taurocholic acid 3-sulfate; Taurochenodeoxycholic acid 3-sulfate; Taurodeoxycholic acid 3-sulfate; Taurohyocholic acid; N-(3alpha,6alpha,7alpha-Trihydroxy-5beta-cholan-24-oyl)taurine; Tauroursodeoxycholic acid 3-sulfate; Ursocholic acid; 3alpha,7beta,12alpha-Trihydroxy-5beta-cholan-24-oic acid; 3alpha,7beta,12alpha-Trihydroxy-5beta-cholanic acid; 7beta-Hydroxyisocholic acid; 7-Epicholic acid; Ursodeoxycholic acid 3-sulfate; 12-HT or M-VI, 12-hydroxy tacrolimus; 13,31-O-Didesmethyl-tacrolimus; 13-O-desmethyl tacrolimus, 13-DMT or M-I; 1,4-Dihydroxy-midazolam; 13,15-O-didesmethyl tacrolimus; 15,31-O-Didesmethyl-tacrolimus; 15-DMT or M-III, 15-O-desmethyl tacrolimus; 1-hydroxy S-ibuprofen; 1-hydroxy S-ibuprofen-glucuronide; 1'-OH-midazolam-glucuronide; 1'-OH-midazolam; 2-hydroxy-atorvastatin-acid / ortho-hydroxy-atorvastatin acid; 2-hydroxy-atorvastatin-acyl-glucuronide; 2-hydroxy-atorvastatin-lactone / ortho-hydroxy-atorvastatin lactone; 2-hydroxy-atorvastatin-lactone-glucuronide; 2-hydroxy-R-ibuprofen; 2-hydroxy-S-ibuprofen; 2-hydroxy S-ibuprofen-glucuronide; 31-DMT or M-II, 31-O-desmethyl tacrolimus; 3'-alpha,5'beta-dihydroxy-pravastatin / 3'-alpha5'beta6'beta-trihydroxy pravastatin; 3',5'-dihydrodiol-simvastatin-lactone form; 3-hydroxy R-ibuprofen; 3-hydroxy S-ibuprofen; 3-hydroxy S-ibuprofen-glucuronide; 3''-hydroxy-lovastatin acid form; 3'-S-hydroxy-pravastatin; 3'-S-hydroxy-pravastatin-tetranor; 3'-hydroxy-simvastatin-acid form; 3-alpha-iso-pravastatin; 3-hydroxy-acetaminophen; 4-beta-OH-gliclazide; 4-hydroxy-atorvastatin-acid / para-hydroxy-atorvastatin acid; 4-hydroxy-atorvastatin-lactone / para-hydroxy-atorvastatin lactone; 4-OH-midazolam-glucuronide; 4-OH-midazolam; 3-keto-5,6,-dihydroxy-pravastatin; 5,6-epoxy-3-alpha-iso-pravastatin; 5-hydroxy-fluvastatin; 5-hydroxy-fluvastatin-glucuronide; 6-alpha-OH-gliclazide; 6-beta-OH-gliclazide; 6-beta-OH-gliclazide-glucuronide; 6'-beta-carboxy-simvastatin-acid form; 6-epipravastatin; 6'-beta-hydroxy-lovastatin lactone form; 6'-beta-hydroxy-methyl-simvastatin-acid form; 6'-beta-hydroxy simvastatin acid; 6'-exomethylene-lovastatin-acid form; 6'-exomethylene-lovastatin lactone form; 6-hydroxy-fluvastatin; 6-hydroxy-fluvastatin-glucuronide; 7-alpha-OH-gliclazide; 7-beta-OH-gliclazide; 7-beta-OH-gliclazide-glucuronide; 7-hydroxy-3-alpha-iso-pravastatin; acetaminophen/paracetamol.

Boundary reactions, extracellular, both ways: Acetaminophen glucuronide; acetaminophen-glutathione-conjugate; allopurinol; AM19 (cyclosporine); AM1A4N (cyclosporine); AM1Ac (cyclosporine); AM1A (cyclosporine); AM1AL (cyclosporine); AM1c4N9 (cyclosporine); AM1c9 (cyclosporine); AM1c (cyclosporine); AM1c-glucuronide (cyclosporine); AM1 (cyclosporine); AM4N9 (cyclosporine); AM4N (cyclosporine); AM9 (cyclosporine); atorvastatin-acid; atorvastatin-lactone; R-carboxy ibuprofen; S-carboxy ibuprofen; S-carboxy ibuprofen glucuronide; carboxy-gliclazide; cerivastatin; cerivastatin-M1; cerivastatin-M23; cerivastatin-M24; cyclosporine; cyclosporine-sulphate; cysteine-conjugate-acetaminophen; deoxy-fluvastatin-dinor; N-desisopropyl-fluvastatin; dehydro-gliclazide; desacyl dehydro-pravastatin; 31-O-Desmethyl,19-Hydroxy,37, 39-Epoxy-tacrolimus; fluvastatin; des-isopropyl-dihydro-fluvastatin-tetranor; des-isopropyl-dihydro-fluvastatin-tetranor-glucuronide; glucuronide-conjugate of 3-methoxy-acetaminophen; Gliclazide; glucuronide-thiomethyl-acetaminophen conjugate; ibuprofen-R; ibuprofen-S; ibuprofen acyl glucuronide; 3'-hydroxy-iso-delta-4',5'-hydroxy acid form of lovastatin; Losartan-E3174/ losartan-M6; Losartan; Losartan-N1-glucuronide; Losartan-M1; Losartan-M2; Losartan-M4 (glucuronide derivative); Losartan-M5; Losartan-N2-glucuronide / Losartan-M7; lovastatin lactone form; Midazolam; Midazolam-glucuronide; acetaminophen-mercapturate-conjugate/N-acetyl-cysteine-acetaminophen; Methyl-hydroxy-gliclazide; N-desmethyl-rosuvastatin; acid metabolite of nifedipine; lactone form of nifedipine; Nitropyridine metabolite of nifedipine; hydroxy metabolite of nifedipine; oxypurinol; oxypurinol-1-riboside; oxypurinol-7-riboside; des-isoproylpropionic-acid-fluvastatin; pitavastatin; pitavastatin-lactone; pitavastatin-M3; pravastatin; pravastatin glucuronide; rosuvastatin; rosuvastatin-5S-lactone; sulphate-conjugate-3-methoxy-acetaminophen; simvastatin lactone form; simvastatin dihydroxy acid form; sulphate-conjugate of thiomethyl-acetaminophen; sulphate-conjugate-acetaminophen; Tacrolimus; taurine conjugate of S-ibuprofen; threo-isomer of fluvastain; trans-lactone-fluvastatin; Torasemide; Torasemide-M1; Torasemide-M3; Torasemide-M5; triol metabolite of pravastatin; thiomethyl-sulphoxide-acetaminophen-glucuronide; thiomethyl-sulphoxide-acetaminophen-sulphate; 1-alpha,25-dihydroxyvitamin D2; 2-arachidonoylglycerol; TAG-chylomicron pool; 1,2-diacylglycerol-chylomicron pool; fatty acid-chylomicron pool; 1-acylglycerol-chylomicron pool; 1,2-diacylglycerol-VLDL pool; fatty acid-VLDL pool; 1-acylglycerol-VLDL pool; fatty acid-uptake pool; (10Z)-heptadecenoic acid; (11Z,14Z)-eicosadienoic acid; (11Z,14Z,17Z)-eicosatrienoic acid; (13Z)-eicosenoic acid; (13Z)-octadecenoic acid; (13Z,16Z)-docosadienoic acid; (7Z)-octadecenoic acid; (7Z)-tetradecenoic acid; 10,13,16,19-docosatetraenoic acid; 10,13,16-docosatriynoic acid; 12,15,18,21-tetracosatetraenoic acid; 13,16,19-docosatrienoic acid; 7-palmitoleic acid; 8,11-eicosadienoic acid; 9-eicosenoic acid; 9-heptadecylenic acid; cis-cetoleic acid; heneicosanoic acid; mead acid; nonadecylic acid; physeteric acid; tricosanoic acid; tridecylic acid; ximenic acid; bile-PC pool; retinyl palmitate; Li+; guanidine; metformin; quinidine; Mg2+; Cu2+; cimetidine; biomass; chenodiol; LacCer pool; Chylomicron Lipoprotein; steroids; xenobiotics; arachidonate derivatives; 1,2-diacylglycerol-LD-PC pool; N-formyl-L-glutamate; alpha-muricholic acid; beta-muricholic acid; dehydrocholic acid; tauro-alpha-muricholic acid; omega-muricholic acid; taurohyocholic acid; glycohyocholic acid; glycohyodeoxycholic acid; glycodehydrocholic acid.

Boundary reactions, extracellular, both ways: hyocholic acid; tauro-omega-muricholic acid; tauro-beta-muricholic acid; murideoxycholic acid; taurodehydrocholic acid; tauro-hyodeoxycholic acid.